A KEGG organism pathway
Organism: Mercurialis annua (annual mercury) (Eukaryotes > Plants > Eudicots > Spurge family)
The steps and any description are KEGG's general ones. This genome's genes are matched to them by orthology.
Only part of this genome's gene assignments is listed here.

Reactions
Phosphatidylcholine <=> Arachidonate. Phosphatidylcholine + H2O <=> 1-Acyl-sn-glycero-3-phosphocholine + Arachidonate (R01317, EC 3.1.1.4). Catalysed by secretory phospholipase A2: 126682716; TAG lipase / steryl ester hydrolase / phospholipase A2 / LPA acyltransferase: 126677477.
Prostaglandin H2 <=> Prostaglandin E2 (R02265, EC 5.3.99.3). Catalysed by microsomal prostaglandin-E synthase 2: 126666035.
Prostaglandin E2 => Prostaglandin F2alpha. Prostaglandin F2alpha + NADP+ <=> Prostaglandin E2 + NADPH + H+ (R02581, EC 1.1.1.184, 1.1.1.189). Catalysed by carbonyl reductase 1: 126675516, 126686167.
Leukotriene A4 => Leukotriene B4. Leukotriene A4 + H2O <=> Leukotriene B4 (R03057, EC 3.3.2.6). Catalysed by leukotriene-A4 hydrolase: 126660239.
Leukotriene C4 => Leukotriene D4. Leukotriene C4 + H2O <=> Leukotriene D4 + L-Glutamate (R09875, EC 3.4.19.14). Catalysed by gamma-glutamyltranspeptidase / glutathione hydrolase / leukotriene-C4 hydrolase: 126668840.

This pathway is Arachidonic acid metabolism - Mercurialis annua (annual mercury).
KEGG pathway mean00590
Class: Metabolism > Lipid metabolism
